A KEGG organism pathway
Organism: Xanthomonas fragariae (Prokaryotes > Bacteria > other Gammaproteobacteria > Xanthomonas)
Projected from a reference pathway through KEGG orthologs, so not all of it need apply to this organism.

Reaction sequence 1:
1) Octanoyl-[acp] => [Lipoyl-carrier protein E2]-N6-octanoyl-L-lysine. Octanoyl-[acp] + Lipoyl-carrier protein E2 <=> [Lipoyl-carrier protein E2]-N6-octanoyl-L-lysine + Acyl-carrier protein (R12427, EC 2.3.1.181). Catalysed by lipoyl(octanoyl) transferase: BER92_02800.
2) [Lipoyl-carrier protein E2]-N6-octanoyl-L-lysine => Enzyme N6-(dihydrolipoyl)lysine. [Lipoyl-carrier protein E2]-N6-octanoyl-L-lysine + [Fe-S] cluster scaffold protein carrying a [4Fe-4S]2+ cluster + 2 S-Adenosyl-L-methionine + 2 Reduced [2Fe-2S] ferredoxin + 8 H+ <=> Enzyme N6-(dihydrolipoyl)lysine + [Fe-S] cluster scaffold protein + 2 Hydrogen sulfide + 4 Fe2+ + 2 L-Methionine + 2 5'-Deoxyadenosine + 2 Oxidized [2Fe-2S] ferredoxin (R12423, EC 2.8.1.8). Catalysed by lipoyl synthase: BER92_02805.
3) From the substrate of step 1: Octanoyl-[acp] => [Glycine cleavage system H]-N6-octanoyl-L-lysine. Octanoyl-[acp] + Glycine cleavage system H <=> [Glycine cleavage system H]-N6-octanoyl-L-lysine + Acyl-carrier protein (R12428, EC 2.3.1.181). Catalysed by lipoyl(octanoyl) transferase: BER92_02800.
4) [Glycine cleavage system H]-N6-octanoyl-L-lysine => Dihydrolipoylprotein. [Glycine cleavage system H]-N6-octanoyl-L-lysine + [Fe-S] cluster scaffold protein carrying a [4Fe-4S]2+ cluster + 2 S-Adenosyl-L-methionine + 2 Reduced [2Fe-2S] ferredoxin + 8 H+ <=> Dihydrolipoylprotein + [Fe-S] cluster scaffold protein + 2 Hydrogen sulfide + 4 Fe2+ + 2 L-Methionine + 2 5'-Deoxyadenosine + 2 Oxidized [2Fe-2S] ferredoxin (R12424, EC 2.8.1.8). Catalysed by lipoyl synthase: BER92_02805.

Reaction sequence 2:
1) Glycine + Lipoylprotein <=> [Protein]-S8-aminomethyldihydrolipoyllysine + CO2 (R03425, EC 1.4.4.2). Catalysed by glycine cleavage system P protein (glycine dehydrogenase): BER92_15060.
2) [Protein]-S8-aminomethyldihydrolipoyllysine + Tetrahydrofolate <=> Dihydrolipoylprotein + 5,10-Methylenetetrahydrofolate + Ammonia (R04125, EC 2.1.2.10). Catalysed by glycine cleavage system T protein (aminomethyltransferase): gcvT (BER92_05695).
3) Dihydrolipoylprotein <=> Lipoylprotein. Dihydrolipoylprotein + NAD+ <=> Lipoylprotein + NADH + H+ (R03815, EC 1.8.1.4). Catalysed by dihydrolipoyl dehydrogenase: BER92_08035, BER92_15940.
4) From the substrate of step 2: Glycine + Tetrahydrofolate => Ammonia + 5,10-Methylenetetrahydrofolate. Glycine + Tetrahydrofolate + NAD+ <=> 5,10-Methylenetetrahydrofolate + Ammonia + CO2 + NADH + H+ (R01221, EC 1.4.1.27). Catalysed by glycine cleavage system P protein (glycine dehydrogenase): BER92_15060; dihydrolipoyl dehydrogenase: BER92_08035, BER92_15940; glycine cleavage system T protein (aminomethyltransferase): gcvT; glycine cleavage system H protein: BER92_05700.

Further reactions:
Pyruvate + Thiamin diphosphate => 2-(alpha-Hydroxyethyl)thiamine diphosphate. Pyruvate + Thiamin diphosphate <=> 2-(alpha-Hydroxyethyl)thiamine diphosphate + CO2 (R00014, EC 1.2.4.1). Catalysed by pyruvate dehydrogenase E1 component: BER92_17345.
2-(alpha-Hydroxyethyl)thiamine diphosphate + Enzyme N6-(lipoyl)lysine <=> [Dihydrolipoyllysine-residue acetyltransferase] S-acetyldihydrolipoyllysine + Thiamin diphosphate (R03270, EC 1.2.4.1). Catalysed by pyruvate dehydrogenase E1 component: BER92_17345.
Enzyme N6-(dihydrolipoyl)lysine <=> Enzyme N6-(lipoyl)lysine. Enzyme N6-(dihydrolipoyl)lysine + NAD+ <=> Enzyme N6-(lipoyl)lysine + NADH + H+ (R07618, EC 1.8.1.4). Catalysed by dihydrolipoyl dehydrogenase: BER92_08035, BER92_15940.
Links Enzyme N6-(dihydrolipoyl)lysine + 2-Methylpropanoyl-CoA and [Dihydrolipoyllysine-residue (2-methylpropanoyl)transferase] S-(2-methylpropanoyl)dihydrolipoyllysine. 2-Methylpropanoyl-CoA + Enzyme N6-(dihydrolipoyl)lysine <=> CoA + [Dihydrolipoyllysine-residue (2-methylpropanoyl)transferase] S-(2-methylpropanoyl)dihydrolipoyllysine (R02662, EC 2.3.1.168). Catalysed by 2-oxoisovalerate dehydrogenase E2 component (dihydrolipoyl transacylase): BER92_00520.
Links Enzyme N6-(dihydrolipoyl)lysine + (S)-2-Methylbutanoyl-CoA and [Dihydrolipoyllysine-residue (2-methylpropanoyl)transferase] S-(2-methylbutanoyl)dihydrolipoyllysine. (S)-2-Methylbutanoyl-CoA + Enzyme N6-(dihydrolipoyl)lysine <=> CoA + [Dihydrolipoyllysine-residue (2-methylpropanoyl)transferase] S-(2-methylbutanoyl)dihydrolipoyllysine (R03174, EC 2.3.1.168). Catalysed by 2-oxoisovalerate dehydrogenase E2 component (dihydrolipoyl transacylase): BER92_00520.
Links Enzyme N6-(dihydrolipoyl)lysine + 3-Methylbutanoyl-CoA and [Dihydrolipoyllysine-residue (2-methylpropanoyl)transferase] S-(3-methylbutanoyl)dihydrolipoyllysine. 3-Methylbutanoyl-CoA + Enzyme N6-(dihydrolipoyl)lysine <=> CoA + [Dihydrolipoyllysine-residue (2-methylpropanoyl)transferase] S-(3-methylbutanoyl)dihydrolipoyllysine (R04097, EC 2.3.1.168). Catalysed by 2-oxoisovalerate dehydrogenase E2 component (dihydrolipoyl transacylase): BER92_00520.
2-Oxoglutarate + Thiamin diphosphate => 3-Carboxy-1-hydroxypropyl-ThPP. 2-Oxoglutarate + Thiamin diphosphate <=> 3-Carboxy-1-hydroxypropyl-ThPP + CO2 (R00621, EC 1.2.4.2). Catalysed by 2-oxoglutarate dehydrogenase E1 component: BER92_08045.
3-Carboxy-1-hydroxypropyl-ThPP + Enzyme N6-(lipoyl)lysine <=> [Dihydrolipoyllysine-residue succinyltransferase] S-succinyldihydrolipoyllysine + Thiamin diphosphate (R03316, EC 1.2.4.2). Catalysed by 2-oxoglutarate dehydrogenase E1 component: BER92_08045.
Links Thiamin diphosphate + 3-Methyl-2-oxobutanoic acid and 2-Methyl-1-hydroxypropyl-ThPP. 3-Methyl-2-oxobutanoic acid + Thiamin diphosphate <=> 2-Methyl-1-hydroxypropyl-ThPP + CO2 (R07599, EC 1.2.4.4). Catalysed by 2-oxoisovalerate dehydrogenase E1 component subunit alpha: BER92_00535; 2-oxoisovalerate dehydrogenase E1 component subunit beta: BER92_00530.
Links 2-Methyl-1-hydroxypropyl-ThPP + Enzyme N6-(lipoyl)lysine and Thiamin diphosphate + [Dihydrolipoyllysine-residue (2-methylpropanoyl)transferase] S-(2-methylpropanoyl)dihydrolipoyllysine. 2-Methyl-1-hydroxypropyl-ThPP + Enzyme N6-(lipoyl)lysine <=> [Dihydrolipoyllysine-residue (2-methylpropanoyl)transferase] S-(2-methylpropanoyl)dihydrolipoyllysine + Thiamin diphosphate (R07600, EC 1.2.4.4). Catalysed by 2-oxoisovalerate dehydrogenase E1 component subunit alpha: BER92_00535; 2-oxoisovalerate dehydrogenase E1 component subunit beta: BER92_00530.
Links Thiamin diphosphate + 4-Methyl-2-oxopentanoate and 3-Methyl-1-hydroxybutyl-ThPP. 4-Methyl-2-oxopentanoate + Thiamin diphosphate <=> 3-Methyl-1-hydroxybutyl-ThPP + CO2 (R07601, EC 1.2.4.4). Catalysed by 2-oxoisovalerate dehydrogenase E1 component subunit alpha: BER92_00535; 2-oxoisovalerate dehydrogenase E1 component subunit beta: BER92_00530.
Links 3-Methyl-1-hydroxybutyl-ThPP + Enzyme N6-(lipoyl)lysine and Thiamin diphosphate + [Dihydrolipoyllysine-residue (2-methylpropanoyl)transferase] S-(3-methylbutanoyl)dihydrolipoyllysine. 3-Methyl-1-hydroxybutyl-ThPP + Enzyme N6-(lipoyl)lysine <=> [Dihydrolipoyllysine-residue (2-methylpropanoyl)transferase] S-(3-methylbutanoyl)dihydrolipoyllysine + Thiamin diphosphate (R07602, EC 1.2.4.4). Catalysed by 2-oxoisovalerate dehydrogenase E1 component subunit alpha: BER92_00535; 2-oxoisovalerate dehydrogenase E1 component subunit beta: BER92_00530.
Links Thiamin diphosphate + (S)-3-Methyl-2-oxopentanoic acid and 2-Methyl-1-hydroxybutyl-ThPP. (S)-3-Methyl-2-oxopentanoic acid + Thiamin diphosphate <=> 2-Methyl-1-hydroxybutyl-ThPP + CO2 (R07603, EC 1.2.4.4). Catalysed by 2-oxoisovalerate dehydrogenase E1 component subunit alpha: BER92_00535; 2-oxoisovalerate dehydrogenase E1 component subunit beta: BER92_00530.
Links 2-Methyl-1-hydroxybutyl-ThPP + Enzyme N6-(lipoyl)lysine and Thiamin diphosphate + [Dihydrolipoyllysine-residue (2-methylpropanoyl)transferase] S-(2-methylbutanoyl)dihydrolipoyllysine. 2-Methyl-1-hydroxybutyl-ThPP + Enzyme N6-(lipoyl)lysine <=> [Dihydrolipoyllysine-residue (2-methylpropanoyl)transferase] S-(2-methylbutanoyl)dihydrolipoyllysine + Thiamin diphosphate (R07604, EC 1.2.4.4). Catalysed by 2-oxoisovalerate dehydrogenase E1 component subunit alpha: BER92_00535; 2-oxoisovalerate dehydrogenase E1 component subunit beta: BER92_00530.
[Dihydrolipoyllysine-residue succinyltransferase] S-glutaryldihydrolipoyllysine => Enzyme N6-(dihydrolipoyl)lysine + Glutaryl-CoA. Glutaryl-CoA + Enzyme N6-(dihydrolipoyl)lysine <=> CoA + [Dihydrolipoyllysine-residue succinyltransferase] S-glutaryldihydrolipoyllysine (R02571, EC 2.3.1.61). Catalysed by 2-oxoglutarate dehydrogenase E2 component (dihydrolipoamide succinyltransferase): BER92_08040.
[Dihydrolipoyllysine-residue succinyltransferase] S-succinyldihydrolipoyllysine => Succinyl-CoA + Enzyme N6-(dihydrolipoyl)lysine. Succinyl-CoA + Enzyme N6-(dihydrolipoyl)lysine <=> CoA + [Dihydrolipoyllysine-residue succinyltransferase] S-succinyldihydrolipoyllysine (R02570, EC 2.3.1.61). Catalysed by 2-oxoglutarate dehydrogenase E2 component (dihydrolipoamide succinyltransferase): BER92_08040.

The pathway described above: Lipoic acid metabolism - Xanthomonas fragariae
KEGG pathway xfr00785
Class: Metabolism > Metabolism of cofactors and vitamins

Modules complete in this genome:
Glycine cleavage system (M00621)
Lipoic acid biosynthesis, plants and bacteria, octanoyl-ACP => dihydrolipoyl-E2/H (M00881)
